Glyoxylate cycle in Achromobacter anxifer

Class: Carbohydrate metabolism. Proteins placed by automatic annotation (unreviewed entries).

Sub-pathway: (S)-malate from isocitrate
Step 2 of 2: malate synthase (EC 2.3.3.9). Genes: glcB (LMG26858_03428, A0A6S7D9W6)
  glyoxylate + acetyl-CoA + H2O = (S)-malate + CoA + H(+) [RHEA:18181]
